L-proline biosynthesis in Chenopodium quinoa

Class: Amino-acid biosynthesis. Proteins placed by automatic annotation (unreviewed entries).

Sub-pathway: L-glutamate 5-semialdehyde from L-glutamate
Step 2 of 2: glutamate-5-semialdehyde dehydrogenase (EC 1.2.1.41); glutamate 5-kinase (EC 2.7.2.11). Genes: AUR62040689 (A0A803N516)
  L-glutamate 5-semialdehyde + phosphate + NADP(+) = L-glutamyl 5-phosphate + NADPH + H(+) [RHEA:19541]
  L-glutamate + ATP = L-glutamyl 5-phosphate + ADP [RHEA:14877]

Sub-pathway: L-glutamate 5-semialdehyde from L-ornithine
Step 1 of 1: ornithine aminotransferase (EC 2.6.1.13). Genes: AUR62030155 (A0A803MIQ9)
  a 2-oxocarboxylate + L-ornithine = L-glutamate 5-semialdehyde + an L-alpha-amino acid [RHEA:13877]

Sub-pathway: L-proline from L-glutamate 5-semialdehyde
Step 1 of 1: pyrroline-5-carboxylate reductase (EC 1.5.1.2). Genes: LOC110710563 (A0A803MJB6), LOC110712844 (A0A803N5H2)
  L-proline + NAD(+) = (S)-1-pyrroline-5-carboxylate + NADH + 2 H(+) [RHEA:14105]
  L-proline + NADP(+) = (S)-1-pyrroline-5-carboxylate + NADPH + 2 H(+) [RHEA:14109]

Not placed at a step:
Other members. Genes: AUR62002697 (A0A803KUI9)
